Organism: Aegilops tauschii
Source: MapMan bin assignment (PLAZA 5.0)

Genes assigned to this bin (2):
- AET2Gv20709300
- AET4Gv20178800

MapMan bin: Phytohormone action > ethylene > perception and signal transduction > signal modulator (ARGOS)
Identifier: 11.5.2.4
Parent bin: Phytohormone action > ethylene > perception and signal transduction
